Chlorella Ohadii GEM (fayazsoleymani/c_ohadii_GEM): methylerythritol phosphate pathway II
Organism: Chlorella ohadii
8 reactions and 7 genes.
The model file names no subsystems; reactions are grouped by the subsystem or pathway that their identifiers have in BiGG, VMH, KEGG or MetaCyc, so a group may be only a fragment of its pathway.

reaction | equation | compartment | EC | gene rule | PMID
2-C-methyl-D-erythritol 4-phosphate cytidylyltransferase;4-diphosphocytidyl-2C-methyl-D-erythritol synthase | H+ [chloroplast] + 2-C-methyl-D-erythritol 4-phosphate [chloroplast] + CTP [chloroplast] + 4.94631e-05 prot_KAI7846055.1 [0] => 4-(cytidine 5'-diphospho)-2-C-methyl-D-erythritol [chloroplast] + diphosphate [chloroplast] | several | 2.7.7.60 | KAI7841727.1 | -
4-hydroxy-3-methylbut-2-en-1-yl diphosphate synthase | 2-C-methyl-D-erythritol-2,4-cyclodiphosphate [cytoplasm] + H+ [cytoplasm] + 2 Reduced-ferredoxins [cytoplasm] + 2.1043e-05 prot_KAI7842681.1 [0] => (E)-4-hydroxy-3-methylbut-2-en-1-yl diphosphate [cytoplasm] + H2O [cytoplasm] + 2 Oxidized-ferredoxins [cytoplasm] | several | 1.17.7.1 | KAI7840811.1 | -
dimethylallyl-diphosphate:NAD(P)+ oxidoreductase | (E)-4-hydroxy-3-methylbut-2-en-1-yl diphosphate [cytoplasm] + 2 H+ [cytoplasm] + 2 Reduced-ferredoxins [cytoplasm] + 3.35606e-05 prot_KAI7839639.1 [0] => H2O [cytoplasm] + prenyl diphosphate [cytoplasm] + 2 Oxidized-ferredoxins [cytoplasm] | several | 1.17.7.4 | KAI7835626.1 | -
isopentenyl-diphosphate:NAD(P)+ oxidoreductase | (E)-4-hydroxy-3-methylbut-2-en-1-yl diphosphate [cytoplasm] + 2 H+ [cytoplasm] + 2 Reduced-ferredoxins [cytoplasm] + 2.64486e-05 prot_KAI7846180.1 [0] => H2O [cytoplasm] + 2 Oxidized-ferredoxins [cytoplasm] + isopentenyl diphosphate [cytoplasm] | several | 1.17.7.4 | KAI7835626.1 | -
4-diphosphocytidyl-2-C-methyl-D-erythritol kinase;4-(cytidine 5'-diphospho)-2-C-methyl-D-erythritol kinase | ATP [mitochondrion] + 4-(cytidine 5'-diphospho)-2-C-methyl-D-erythritol [mitochondrion] + 0.000114286 prot_KAI7844367.1 [0] => 2-phospho-4-(cytidine 5'-diphospho)-2-C-methyl-D-erythritol [mitochondrion] + ADP [mitochondrion] + H+ [mitochondrion] | several | 2.7.1.148 | KAI7843240.1 | -
1-deoxy-D-xylulose-5-phosphate synthase;1-deoxyxylulose-5-phosphate synthase;1-deoxy-D-xylulose 5-phosphate synthase | H+ [cytoplasm] + D-glyceraldehyde 3-phosphate [cytoplasm] + pyruvate [cytoplasm] + 5.7044e-05 prot_KAI7845588.1 [0] => CO2 [cytoplasm] + 1-deoxy-D-xylulose 5-phosphate [cytoplasm] | several | 2.2.1.7 | KAI7845549.1 | -
2C-methyl-D-erythritol 2,4-cyclodiphosphate synthase;2-C-methyl-D-erythritol 2,4-cyclodiphosphate synthase | 2-phospho-4-(cytidine 5'-diphospho)-2-C-methyl-D-erythritol => 2-C-methyl-D-erythritol-2,4-cyclodiphosphate + CMP | chloroplast | 4.6.1.12 | KAI7837806.1 | -
1-deoxy-D-ribulose 5-phosphate reductoisomerase;1-deoxy-D-xylulose 5-phosphate reductoisomerase | 1-deoxy-D-xylulose 5-phosphate + H+ + NADPH => 2-C-methyl-D-erythritol 4-phosphate + NADP+ | mitochondrion | 1.1.1.267 | KAI7840335.1 | -